# Aminoacyl-tRNA biosynthesis - Tenacibaculum ovolyticum
KEGG pathway tov00970
Organism: Tenacibaculum ovolyticum (Prokaryotes > Bacteria > Bacteroidota > Tenacibaculum)
Projected from a reference pathway through KEGG orthologs, so not all of it need apply to this organism.
Class: Genetic Information Processing > Translation

## Reactions
L-Tyrosine => L-Tyrosyl-tRNA(Tyr). ATP + L-Tyrosine + tRNA(Tyr) <=> AMP + Diphosphate + L-Tyrosyl-tRNA(Tyr) (R02918, EC 6.1.1.1). Catalysed by tyrosyl-tRNA synthetase: tyrS (PG911_01225).
L-Alanine => L-Alanyl-tRNA. ATP + L-Alanine + tRNA(Ala) <=> AMP + Diphosphate + L-Alanyl-tRNA (R03038, EC 6.1.1.7). Catalysed by alanyl-tRNA synthetase: alaS (PG911_02465).
L-Asparagine => L-Asparaginyl-tRNA(Asn). ATP + L-Asparagine + tRNA(Asn) <=> AMP + Diphosphate + L-Asparaginyl-tRNA(Asn) (R03648, EC 6.1.1.22). Catalysed by asparaginyl-tRNA synthetase: asnS (PG911_02275).
L-Cysteine => L-Cysteinyl-tRNA(Cys). ATP + L-Cysteine + tRNA(Cys) <=> AMP + Diphosphate + L-Cysteinyl-tRNA(Cys) (R03650, EC 6.1.1.16). Catalysed by cysteinyl-tRNA synthetase: cysS (PG911_12735).
L-Glutamine => Glutaminyl-tRNA. ATP + L-Glutamine + tRNA(Gln) <=> AMP + Diphosphate + Glutaminyl-tRNA (R03652, EC 6.1.1.18). Catalysed by glutaminyl-tRNA synthetase: PG911_18420.
Glycine => Glycyl-tRNA(Gly). ATP + Glycine + tRNA(Gly) <=> AMP + Diphosphate + Glycyl-tRNA(Gly) (R03654, EC 6.1.1.14). Catalysed by glycyl-tRNA synthetase: PG911_18200.
L-Histidine => L-Histidyl-tRNA(His). ATP + L-Histidine + tRNA(His) <=> AMP + Diphosphate + L-Histidyl-tRNA(His) (R03655, EC 6.1.1.21). Catalysed by histidyl-tRNA synthetase: hisS (PG911_10120).
L-Isoleucine => L-Isoleucyl-tRNA(Ile). ATP + L-Isoleucine + tRNA(Ile) <=> AMP + Diphosphate + L-Isoleucyl-tRNA(Ile) (R03656, EC 6.1.1.5). Catalysed by isoleucyl-tRNA synthetase: ileS (PG911_01880).
L-Leucine => L-Leucyl-tRNA. ATP + L-Leucine + tRNA(Leu) <=> AMP + Diphosphate + L-Leucyl-tRNA (R03657, EC 6.1.1.4). Catalysed by leucyl-tRNA synthetase: PG911_01270.
L-Lysine => L-Lysyl-tRNA. ATP + L-Lysine + tRNA(Lys) <=> AMP + Diphosphate + L-Lysyl-tRNA (R03658, EC 6.1.1.6). Catalysed by lysyl-tRNA synthetase, class II: lysS (PG911_16545).
L-Methionine => L-Methionyl-tRNA. ATP + L-Methionine + tRNA(Met) <=> AMP + Diphosphate + L-Methionyl-tRNA (R03659, EC 6.1.1.10). Catalysed by methionyl-tRNA synthetase: metG (PG911_17590).
L-Methionyl-tRNA + 10-Formyltetrahydrofolate <=> Tetrahydrofolate + N-Formylmethionyl-tRNA (R03940, EC 2.1.2.9). Catalysed by methionyl-tRNA formyltransferase: fmt (PG911_12580).
L-Phenylalanine => L-Phenylalanyl-tRNA(Phe). ATP + L-Phenylalanine + tRNA(Phe) <=> AMP + Diphosphate + L-Phenylalanyl-tRNA(Phe) (R03660, EC 6.1.1.20). Catalysed by phenylalanyl-tRNA synthetase alpha chain: pheS (PG911_17905); phenylalanyl-tRNA synthetase beta chain: pheT (PG911_08245).
L-Proline => L-Prolyl-tRNA(Pro). ATP + L-Proline + tRNA(Pro) <=> AMP + Diphosphate + L-Prolyl-tRNA(Pro) (R03661, EC 6.1.1.15). Catalysed by prolyl-tRNA synthetase: proS (PG911_03135).
L-Serine => L-Seryl-tRNA(Ser). ATP + L-Serine + tRNA(Ser) <=> AMP + Diphosphate + L-Seryl-tRNA(Ser) (R03662, EC 6.1.1.11). Catalysed by seryl-tRNA synthetase: serS (PG911_18230).
L-Threonine => L-Threonyl-tRNA(Thr). ATP + L-Threonine + tRNA(Thr) <=> AMP + Diphosphate + L-Threonyl-tRNA(Thr) (R03663, EC 6.1.1.3). Catalysed by threonyl-tRNA synthetase: thrS (PG911_16405).
L-Tryptophan => L-Tryptophanyl-tRNA(Trp). ATP + L-Tryptophan + tRNA(Trp) <=> AMP + Diphosphate + L-Tryptophanyl-tRNA(Trp) (R03664, EC 6.1.1.2). Catalysed by tryptophanyl-tRNA synthetase: trpS (PG911_01030).
L-Valine => L-Valyl-tRNA(Val). ATP + L-Valine + tRNA(Val) <=> AMP + Diphosphate + L-Valyl-tRNA(Val) (R03665, EC 6.1.1.9). Catalysed by valyl-tRNA synthetase: PG911_12415.
L-Aspartate => L-Aspartyl-tRNA(Asp). tRNA(Asp) + L-Aspartate + ATP <=> L-Aspartyl-tRNA(Asp) + Diphosphate + AMP (R05577, EC 6.1.1.12). Catalysed by aspartyl-tRNA synthetase: aspS (PG911_17955).
L-Glutamate => L-Glutamyl-tRNA(Glu). tRNA(Glu) + L-Glutamate + ATP <=> L-Glutamyl-tRNA(Glu) + Diphosphate + AMP (R05578, EC 6.1.1.17). Catalysed by glutamyl-tRNA synthetase: gltX (PG911_00080).
L-Serine => L-Seryl-tRNA(Sec). ATP + L-Serine + tRNA(Sec) <=> AMP + Diphosphate + L-Seryl-tRNA(Sec) (R08218, EC 6.1.1.11). Catalysed by seryl-tRNA synthetase: serS.

## Other genes on the map
PG911_03040: tRNA-Arg [K14219]
PG911_18475: tRNA-Cys [K14222]
PG911_03140: tRNA-Glu [K14224]
PG911_17775: tRNA-Gly [K14225]
PG911_14265: tRNA-His [K14226]
PG911_16725: tRNA-Leu [K14228]
PG911_08945: tRNA-Leu [K14228]
PG911_08950: tRNA-Lys [K14229]
PG911_14205: tRNA-Met [K14230]
PG911_15125: tRNA-Phe [K14231]
PG911_14330: tRNA-Pro [K14232]
PG911_14790: tRNA-Trp [K14235]
PG911_16315: tRNA-Val [K14237]
PG911_16320: tRNA-Val [K14237]
